EMBL GEMs Sediminibacillus albus CGMCC 1 6502: Nucleotides and nucleic acids
Organism: Sediminibacillus albus CGMCC 1 6502
13 reactions and 8 genes.
The model file names no subsystems; reactions are grouped by the subsystem or pathway that their identifiers have in BiGG, VMH, KEGG or MetaCyc, so a group may be only a fragment of its pathway.

1. 3  nucleotidase  3  AMP (3NUCLE1), EC 3.1.3.6
   H2O + 3'-AMP → Adenosine + Phosphate  (cytosol)
   Genes: WP_093214005.1

2. 3  nucleotidase  3  UMP (3NUCLE2), EC 3.1.3.6
   H2O + 3'-UMP → Phosphate + Uridine  (cytosol)
   Genes: WP_093214005.1

3. 3  nucleotidase  3  cMP (3NUCLE3), EC 3.1.3.6
   H2O + 3'-cmp → Cytidine + Phosphate  (cytosol)
   Genes: WP_093214005.1

4. 3  nucleotidase  guanosine 3  phosphate (3NUCLE4), EC 3.1.3.6
   H2O + 3'-GMP → Guanosine + Phosphate  (cytosol)
   Genes: WP_093214005.1

5. Deoxycytidine kinase (ADADir), EC 2.7.1.145, 2.7.1.213, 2.7.1.74
   ATP + Deoxycytidine → ADP + DCMP + H+  (cytosol)
   Genes: WP_093214587.1

6. Deoxyinosine kinase (DINSK)
   ATP + Deoxyinosine → ADP + DIMP  (cytosol)
   Genes: WP_093214590.1

7. NAD kinase  GTP (NADK1), EC 2.7.1.23
   GTP + Nicotinamide adenine dinucleotide → GDP + H+ + Nicotinamide adenine dinucleotide phosphate  (cytosol)
   Genes: WP_093211978.1

8. NAD kinase  dATP (NADK2), EC 2.7.1.23
   DATP + Nicotinamide adenine dinucleotide → DADP + H+ + Nicotinamide adenine dinucleotide phosphate  (cytosol)
   Genes: WP_093211978.1

9. NAD kinase  dGTP (NADK3), EC 2.7.1.23
   DGTP + Nicotinamide adenine dinucleotide → DGDP + H+ + Nicotinamide adenine dinucleotide phosphate  (cytosol)
   Genes: WP_093211978.1

10. NAD kinase  dCTP (NADK4), EC 2.7.1.23
   DCTP + Nicotinamide adenine dinucleotide → DCDP + H+ + Nicotinamide adenine dinucleotide phosphate  (cytosol)
   Genes: WP_093211978.1

11. NAD kinase  dTTP (NADK5), EC 2.7.1.23
   DTTP + Nicotinamide adenine dinucleotide → DTDP + H+ + Nicotinamide adenine dinucleotide phosphate  (cytosol)
   Genes: WP_093211978.1

12. Phosphoribosylformylglycinamidine synthase (PRFGS_1), EC 6.3.5.3
   ATP + N2-Formyl-N1-(5-phospho-D-ribosyl)glycinamide + L-Glutamine + H2O → ADP + 2-(Formamido)-N1-(5-phospho-D-ribosyl)acetamidine + L-Glutamate + 2 H+ + Phosphate  (cytosol)
   Genes: WP_093215687.1 and WP_093215690.1 and WP_093215692.1

13. Phosphoribosylaminoimidazole synthetase (PRAIS_1), EC 6.3.3.1
   ATP + 2-(Formamido)-N1-(5-phospho-D-ribosyl)acetamidine → ADP + 5-amino-1-(5-phospho-D-ribosyl)imidazole + H+ + Phosphate  (cytosol)
   Genes: WP_093215683.1